AGORA2 Clostridiales incertae sedis nov ERR2221283: Vitamin B2 metabolism
Organism: Clostridiales incertae sedis nov ERR2221283
10 reactions and 8 genes.

1. 3,4-Dihydroxy-2-butanone-4-phosphate synthase (DB4PS), EC 4.1.99.12
   D-ribulose 5-phosphate(2-) => 3,4-dihydroxy-2-butanone 4-phosphate + Formate + H+  (cytosol)
   Genes: Clostridiales_incertae_sedis_nov_ERR2221283.RAST.CDS.3118
   MetaNetX MNXR26412

2. riboflavin synthase (RBFSa), EC 2.5.1.9
   4-(1-D-Ribitylamino)-5-aminouracil + 3,4-dihydroxy-2-butanone 4-phosphate => 6,7-Dimethyl-8-(1-D-ribityl)lumazine + 2 H2O + phosphate  (cytosol)
   Genes: Clostridiales_incertae_sedis_nov_ERR2221283.RAST.CDS.3119
   MetaNetX MNXR82301

3. riboflavin synthase (RBFSb), EC 2.5.1.9
   2 6,7-Dimethyl-8-(1-D-ribityl)lumazine => 4-(1-D-Ribitylamino)-5-aminouracil + Riboflavin  (cytosol)
   Genes: Clostridiales_incertae_sedis_nov_ERR2221283.RAST.CDS.3116
   MetaNetX MNXR84099

4. Riboflavin Kinase (RBFK), EC 2.7.1.26
   ATP + Riboflavin => ADP + FMN + H+  (cytosol)
   Genes: Clostridiales_incertae_sedis_nov_ERR2221283.RAST.CDS.3648
   KEGG R00549; MetaNetX MNXR103429

5. FMN Adenylyltransferase (FMNAT), EC 2.7.7.2
   ATP + FMN + H+ => FAD + Diphosphate  (cytosol)
   Genes: Clostridiales_incertae_sedis_nov_ERR2221283.RAST.CDS.3648
   Rhea 17240; KEGG R00161; MetaNetX MNXR95501

6. GTP cyclohydrolase II (GTPCII), EC 3.5.4.25
   GTP + 3 H2O => 2,5-Diamino-6-hydroxy-4-(5-phosphoribosylamino)-pyrimidine + Formate + 2 H+ + Diphosphate  (cytosol)
   Genes: Clostridiales_incertae_sedis_nov_ERR2221283.RAST.CDS.3118
   MetaNetX MNXR2835

7. diaminohydroxyphosphoribosylaminopyrimidine deaminase (DHPPDA), EC 3.5.4.26
   2,5-Diamino-6-hydroxy-4-(5-phosphoribosylamino)-pyrimidine + H2O + H+ => 5-Amino-6-(5-phosphoribosylamino)uracil + Ammonium  (cytosol)
   Genes: Clostridiales_incertae_sedis_nov_ERR2221283.RAST.CDS.3115
   MetaNetX MNXR82287

8. 5-amino-6-(5-phosphoribosylamino)uracil reductase (APRAUR), EC 1.1.1.193
   5-Amino-6-(5-phosphoribosylamino)uracil + H+ + NADPH => 5-Amino-6-(5-phosphoribitylamino)uracil + NADP+  (cytosol)
   Genes: Clostridiales_incertae_sedis_nov_ERR2221283.RAST.CDS.3115
   MetaNetX MNXR745

9. GTP diphosphokinase (GTPDPK), EC 2.7.6.5
   ATP + GTP => AMP + Guanosine 3-diphosphate 5-triphosphate + H+  (cytosol)
   Genes: Clostridiales_incertae_sedis_nov_ERR2221283.RAST.CDS.3715
   MetaNetX MNXR69192

10. 5-Nucleotidase (dTMP) (NTD5_a), EC 3.1.3.35, 3.1.3.5, 3.1.3.89
   H2O + NMN => phosphate + N-Ribosylnicotinamide  (cytosol)
   Genes: Clostridiales_incertae_sedis_nov_ERR2221283.RAST.CDS.1198 or Clostridiales_incertae_sedis_nov_ERR2221283.RAST.CDS.238
   MetaNetX MNXR15016